Vesicle trafficking > exocytic trafficking > Exocyst complex > component SEC10
Salvia bowleyana, MapMan bin assignment (PLAZA 5.0)

Identifier: 22.5.1.6
Parent bin: Vesicle trafficking > exocytic trafficking > Exocyst complex

Genes assigned to this bin (4):
SalBow6G0922, SalBow4G2543, SalBow5G2358, SalBow6G4826
